EMBL GEMs Caulobacter henricii CF287: Fatty acid activation
Organism: Caulobacter henricii CF287
6 reactions and 3 genes.
The model file names no subsystems; reactions are grouped by the subsystem or pathway that their identifiers have in BiGG, VMH, KEGG or MetaCyc, so a group may be only a fragment of its pathway.

1. Fatty acid  CoA ligase  hexadecanoate (FACOAL160), EC 6.2.1.3
   ATP + Coenzyme A + Hexadecanoate (n-C16:0) -> AMP + Palmitoyl-CoA (n-C16:0CoA) + Diphosphate  (cytosol)
   Genes: WP_035070293.1 or WP_035077497.1 or WP_035079877.1

2. Fatty acid  CoA ligase  hexadecenoate (FACOAL161)
   ATP + Coenzyme A + Hexadecenoate (n-C16:1) -> AMP + Hexadecenoyl-CoA (n-C16:1CoA) + Diphosphate  (cytosol)
   Genes: WP_035070293.1 or WP_035079877.1

3. Fatty acid  CoA ligase  octadecanoate (FACOAL180), EC 6.2.1.3
   ATP + Coenzyme A + Octadecanoate (n-C18:0) -> AMP + Diphosphate + Stearoyl-CoA (n-C18:0CoA)  (cytosol)
   Genes: WP_035070293.1

4. Fatty acid  CoA ligase  octadecenoate (FACOAL181)
   ATP + Coenzyme A + Octadecenoate (n-C18:1) -> AMP + Octadecenoyl-CoA (n-C18:1CoA) + Diphosphate  (cytosol)
   Genes: WP_035070293.1 or WP_035079877.1

5. Fatty-acid--CoA ligase (FACOAL200)
   ATP + Coenzyme A + Arachidic acid -> AMP + Diphosphate + Arachidyl coenzyme A  (cytosol)
   Genes: WP_035070293.1

6. Fatty-acid--CoA ligase (octanoate) (FACOAL80), EC 6.2.1.3
   ATP + Coenzyme A + Octanoate (n-C8:0) -> AMP + Octanoyl-CoA (n-C8:0CoA) + Diphosphate  (cytosol)
   Genes: WP_035070293.1

Genes: WP_035070293.1, WP_035077497.1, WP_035079877.1